Dimethylallyl diphosphate biosynthesis in Sphingobium quisquiliarum P25

Class: Isoprenoid biosynthesis. Proteins placed by automatic annotation (unreviewed entries).

Sub-pathway: dimethylallyl diphosphate from (2E)-4-hydroxy-3-methylbutenyl diphosphate
Step 1 of 1: 4-hydroxy-3-methylbut-2-enyl diphosphate reductase (EC 1.17.7.4). Genes: ispH (L288_03075, T0IJM4)
  isopentenyl diphosphate + 2 oxidized [2Fe-2S]-[ferredoxin] + H2O = (2E)-4-hydroxy-3-methylbut-2-enyl diphosphate + 2 reduced [2Fe-2S]-[ferredoxin] + 2 H(+) [RHEA:24488]
  dimethylallyl diphosphate + 2 oxidized [2Fe-2S]-[ferredoxin] + H2O = (2E)-4-hydroxy-3-methylbut-2-enyl diphosphate + 2 reduced [2Fe-2S]-[ferredoxin] + 2 H(+) [RHEA:24825]
